Lipoprotein biosynthesis (diacylglyceryl transfer) in Rodentibacter rarus

Class: Protein modification. Proteins placed by automatic annotation (unreviewed entries).

Member: phosphatidylglycerol--prolipoprotein diacylglyceryl transferase (EC 2.5.1.145). Genes: lgt (BKK50_00505, A0A1V3ISW2)
  L-cysteinyl-[prolipoprotein] + a 1,2-diacyl-sn-glycero-3-phospho-(1'-sn-glycerol) = an S-1,2-diacyl-sn-glyceryl-L-cysteinyl-[prolipoprotein] + sn-glycerol 1-phosphate + H(+) [RHEA:56712]
